2490857.3 (emmamglass/ProbioticsAndWomensHealth): genome-scale metabolic model of Lautropia dentalis
File 2490857.3.sbml in the GitHub repository emmamglass/ProbioticsAndWomensHealth.

The model has 1158 reactions, 1282 metabolites and 921 genes. Metabolites by compartment: cytosol 1236, extracellular 46.
The model file names no subsystems; reactions are grouped by the subsystem or pathway that their identifiers have in BiGG, VMH, KEGG or MetaCyc, so a group may be only a fragment of its pathway.

Subsystems (reactions, genes):
- Reactions with no subsystem: 111, 137
- Purine metabolism: 65, 79
- Exchange and demand reactions: 47, 0
- Fatty acid biosynthesis: 44, 23
- Porphyrin and chlorophyll metabolism: 41, 48
- Pyrimidine metabolism: 39, 42
- Transport: 39, 0
- Glycolysis / Gluconeogenesis: 25, 38
- Glycerophospholipid metabolism: 25, 19
- Arginine and proline metabolism: 25, 24
- Glycine, serine and threonine metabolism: 23, 28
- Cysteine and methionine metabolism: 22, 25
- Ubiquinone and other terpenoid-quinone biosynthesis: 21, 30
- Metabolism of xenobiotics by cytochrome P450: 21, 13
- Phenylalanine, tyrosine and tryptophan biosynthesis: 19, 27
- Alanine, aspartate and glutamate metabolism: 19, 27
- Nicotinate and nicotinamide metabolism: 17, 25
- Valine, leucine and isoleucine biosynthesis: 17, 11
- Folate biosynthesis: 15, 10
- Pyruvate metabolism: 15, 21
- Amino sugar and nucleotide sugar metabolism: 15, 15
- One carbon pool by folate: 15, 12
- Fructose and mannose metabolism: 14, 18
- Fatty acid elongation: 14, 4
- Lipopolysaccharide biosynthesis: 13, 18
- Vitamin B6 metabolism: 13, 10
- Valine, leucine and isoleucine degradation: 12, 8
- Phenylalanine metabolism: 12, 15
- Citrate cycle (TCA cycle): 12, 21
- Pentose phosphate pathway: 11, 17
- Benzoate degradation: 11, 13
- Pantothenate and CoA biosynthesis: 11, 12
- Methane metabolism: 10, 12
- Lysine biosynthesis: 10, 13
- Chlorocyclohexane and chlorobenzene degradation: 10, 6
- Glutathione metabolism: 10, 11
- Riboflavin metabolism: 10, 9
- Nitrogen metabolism: 9, 11
- Steroid hormone biosynthesis: 9, 2
- Terpenoid backbone biosynthesis: 9, 7
- Glyoxylate and dicarboxylate metabolism: 9, 26
- Histidine metabolism: 9, 13
- Starch and sucrose metabolism: 9, 9
- Streptomycin biosynthesis: 8, 10
- Limonene and pinene degradation: 8, 5
- Peptidoglycan biosynthesis: 8, 10
- Thiamine metabolism: 8, 10
- Selenocompound metabolism: 7, 23
- Aminobenzoate degradation: 7, 7
- Galactose metabolism: 7, 9
- Fluorobenzoate degradation: 7, 4
- Sulfur metabolism: 6, 7
- Tryptophan metabolism: 6, 12
- Chloroalkane and chloroalkene degradation: 6, 7
- Glucosinolate biosynthesis: 6, 1
- Propanoate metabolism: 5, 6
- Pentose and glucuronate interconversions: 5, 5
- Fatty Acid Degradation: 5, 11
- Biotin metabolism: 5, 7
- Carotenoid biosynthesis: 5, 3
- Glycerolipid metabolism: 5, 4
- Xylene degradation: 5, 2
- Ascorbate and aldarate metabolism: 4, 5
- Drug metabolism - cytochrome P450: 4, 12
- Tyrosine metabolism: 4, 7
- Taurine and hypotaurine metabolism: 4, 5
- Toluene degradation: 4, 4
- D-Alanine metabolism: 4, 4
- Butanoate metabolism: 4, 2
- Monoterpenoid biosynthesis: 4, 1
- Biosynthesis of 12-, 14- and 16-membered macrolides: 4, 1
- D-Glutamine and D-glutamate metabolism: 3, 7
- Inositol phosphate metabolism: 3, 2
- Caprolactam degradation: 3, 5
- Cyanoamino acid metabolism: 3, 2
- Nitrotoluene degradation: 3, 3
- Drug metabolism - other enzymes: 3, 4
- Lipoic acid metabolism: 3, 3
- Lysine degradation: 3, 4
- Sphingolipid metabolism: 2, 2
- molybdenum cofactor biosynthesis: 2, 10
- Biosynthesis of ansamycins: 2, 3
- Carbon fixation in photosynthetic organisms: 2, 3
- Styrene degradation: 2, 3
- Steroid degradation: 2, 3
- Naphthalene degradation: 2, 4
- Phosphonate and phosphinate metabolism: 2, 3
- beta-Alanine metabolism: 2, 3
- Aminoacyl-tRNA biosynthesis: 2, 5
- Biosynthesis of siderophore group nonribosomal peptides: 2, 3
- Phenylpropanoid biosynthesis: 2, 1
- Butirosin and neomycin biosynthesis: 2, 3
- dTDP-3-acetamido-alpha-D-fucose biosynthesis: 2, 2
- Ether lipid metabolism: 2, 1
- D-Arginine and D-ornithine metabolism: 2, 1
- Penicillin and cephalosporin biosynthesis: 2, 2
- sulfide oxidation III (persulfide dioxygenase): 1, 1
- cyanate degradation: 1, 3
- pyruvate fermentation to acetate and lactate I: 1, 7
- superpathway of seleno-compound metabolism: 1, 3
- Biosynthesis of unsaturated fatty acids: 1, 4
- enterobacterial common antigen biosynthesis: 1, 5
- Retinol metabolism: 1, 5
- superpathway of cytosolic glycolysis (plants), pyruvate dehydrogenase and TCA cycle: 1, 4
- Biosynthesis of vancomycin group antibiotics: 1, 1
- Geraniol degradation: 1, 1
- unsaturated, even numbered fatty acid beta-oxidation: 1, 2
- Kdo transfer to lipid IVA III (Chlamydia): 1, 2
- Biosynthesis of type II polyketide products: 1, 1
- fatty acid beta-oxidation II (peroxisome): 1, 3
- benzoyl-CoA degradation I (aerobic): 1, 1
- C5-Branched dibasic acid metabolism: 1, 2
- S-methyl-5'-thioadenosine degradation III: 1, 1
- superpathway of (Kdo)2-lipid A biosynthesis: 1, 1
- Polyketide sugar unit biosynthesis: 1, 2
- Puromycin biosynthesis: 1, 1
- base-degraded thiamine salvage: 1, 2
- N-Glycan biosynthesis: 1, 2
- Glycosphingolipid biosynthesis - ganglio series: 1, 1
- Biosynthesis of type II polyketide backbone: 1, 1
- glycerol degradation V: 1, 1
- acetyl-CoA fermentation to butanoate II: 1, 1
- Clavulanic acid biosynthesis: 1, 1
- nylon-6 oligomer degradation: 1, 1
- L-methionine biosynthesis IV (archaea): 1, 0
- L-lysine biosynthesis I: 1, 0
- poly(ribitol phosphate) wall teichoic acid biosynthesis I (B. subtilis): 1, 0
- assimilatory sulfate reduction II: 1, 0
- iron reduction and absorption: 1, 0
- nitrate reduction I (denitrification): 1, 0
- oleoresin monoterpene volatiles biosynthesis: 1, 0
- rubber biosynthesis: 1, 0
- 1,3-propanediol biosynthesis (engineered): 1, 0
- nitrite-dependent anaerobic methane oxidation: 1, 0

Biomass reaction Biomass Reaction: 0.4 Protein biosynthesis + 0.15 RNA transcription + 0.05 DNA replication + 0.05 Lipid + 0.2 Cell Wall polymer + 0.2 Cofactor Pool + 20 H2O + 20 ATP => Biomass + 20 ADP + 20 Phosphate